A KEGG organism pathway
Organism: Pseudomonas amygdali (Prokaryotes > Bacteria > other Gammaproteobacteria > Pseudomonas)
The steps and any description are KEGG's general ones. This genome's genes are matched to them by orthology.

Interactions and regulation (reference wiring, genes placed by orthology)
  BKM19_009105 [iscS]/BKM19_002035 [iscS]/BKM19_018890 [iscS] activates BKM19_027565 [TST].
  BKM19_009105 [iscS]/BKM19_002035 [iscS]/BKM19_018890 [iscS] activates BKM19_011445 [tusA]/BKM19_010185 [tusA].
  BKM19_011445 [tusA]/BKM19_010185 [tusA] activates BKM19_018605 [tusD].
  BKM19_018605 [tusD] activates BKM19_018610 [tusC] and BKM19_018620 [tusE].
  BKM19_018620 [tusE] activates BKM19_018710 [mnmA] by binding.
  moaD binds BKM19_007455 [moeB].
  moaD activates BKM19_008115 [MOCS2B].
  BKM19_009105 [iscS]/BKM19_002035 [iscS]/BKM19_018890 [iscS] activates BKM19_007455 [moeB].
  dsrH activates BKM19_018610 [tusC].
  BKM19_009105 [iscS]/BKM19_002035 [iscS]/BKM19_018890 [iscS] activates BKM19_027930 [thiI].

Genes
  BKM19_009105: IscS subfamily cysteine desulfurase [K04487; EC 2.8.1.7]
  BKM19_002035: aminotransferase class V-fold PLP-dependent enzyme [K04487; EC 2.8.1.7]
  BKM19_018890: aminotransferase class V-fold PLP-dependent enzyme [K04487; EC 2.8.1.7]
  BKM19_027565: sulfurtransferase [K01011; EC 2.8.1.1, 2.8.1.2]
  BKM19_011445: sulfurtransferase TusA [K04085; EC 2.8.1.-]
  BKM19_010185: sulfurtransferase TusA family protein [K04085; EC 2.8.1.-]
  dsrH (BKM19_018615): sulfurtransferase complex subunit TusB [K07237]
  BKM19_018610: sulfurtransferase TusC [K07236]
  BKM19_018605: sulfurtransferase TusD [K07235; EC 2.8.1.-]
  BKM19_018620: sulfurtransferase TusE [K11179; EC 2.8.1.-]
  BKM19_018710: tRNA 2-thiouridine(34) synthase MnmA [K00566; EC 2.8.1.13]
  BKM19_008115: molybdopterin synthase catalytic subunit MoaE [K03635; EC 2.8.1.12]
  moaA (BKM19_014510): cyclic pyranopterin monophosphate synthase [K03639; EC 4.1.99.22]
  moaD (BKM19_008110): molybdopterin converting factor subunit 1 [K03636]
  BKM19_007455: molybdopterin-synthase adenylyltransferase MoeB [K21029; EC 2.7.7.80]
  moaC (BKM19_008105): cyclic pyranopterin monophosphate synthase MoaC [K03637; EC 4.6.1.17]
  moaB (BKM19_013420): molybdenum cofactor biosynthesis protein B [K03638; EC 2.7.7.75]
  BKM19_027930: tRNA 4-thiouridine(8) synthase ThiI [K03151; EC 2.8.1.4]
  BKM19_027510: sulfur carrier protein ThiS [K03154]

Name of this pathway: Sulfur relay system - Pseudomonas amygdali
KEGG pathway pamg04122
Class: Genetic Information Processing > Folding, sorting and degradation
